Protein modification > phosphorylation > protein serine/threonine phosphatase superfamily > PPP Fe-Zn-dependent phosphatase families > PP6-class phosphatase
Lupinus albus, MapMan bin assignment (PLAZA 5.0)

Identifier: 18.4.25.1.5
Parent bin: Protein modification > phosphorylation > protein serine/threonine phosphatase superfamily > PPP Fe-Zn-dependent phosphatase families

Genes assigned to this bin (2):
- Lalb_Chr17g0337631
- Lalb_Chr10g0094721
